# M569_13258 targets

Organism: Genlisea aurea
Source: PlantRegMap
Method: promoter scan with the factor's binding motif, no further support

Genes with the motif in their promoter (182):
M569_00028, M569_00129, M569_00213, M569_00235, M569_00249, M569_00272, M569_00387, M569_00449, M569_00461, M569_00509, M569_00581, M569_00931, M569_01046, M569_01257, M569_01285, M569_01351, M569_01375, M569_01428, M569_01624, M569_01771, M569_01995, M569_02019, M569_02076, M569_02137, M569_02262,
M569_02263, M569_02318, M569_02406, M569_02431, M569_02433, M569_02528, M569_02615, M569_02616, M569_02672, M569_02775, M569_02796, M569_02799, M569_02816, M569_02817, M569_02921, M569_03028, M569_03079, M569_03119, M569_03157, M569_03276, M569_03288, M569_03344, M569_03988, M569_03991, M569_04103,
M569_04159, M569_04219, M569_04299, M569_04320, M569_04555, M569_04599, M569_04679, M569_04857, M569_04934, M569_05000, M569_05045, M569_05298, M569_05323, M569_05375, M569_05430, M569_05703, M569_05741, M569_05825, M569_05852, M569_06105, M569_06305, M569_06306, M569_06400, M569_06408, M569_06446,
M569_06526, M569_06528, M569_06957, M569_07046, M569_07225, M569_07279, M569_07304, M569_07316, M569_07409, M569_07791, M569_07979, M569_07998, M569_08061, M569_08071, M569_08073, M569_08078, M569_08125, M569_08267, M569_08359, M569_08370, M569_08425, M569_08430, M569_08450, M569_08460, M569_08567,
M569_08625, M569_08759, M569_08830, M569_08879, M569_08928, M569_09016, M569_09025, M569_09114, M569_09268, M569_09284, M569_09362, M569_09432, M569_09482, M569_09496, M569_09685, M569_09717, M569_09752, M569_09804, M569_09835, M569_09854, M569_10117, M569_10144, M569_10425, M569_10475, M569_10485,
M569_10507, M569_10509, M569_10702, M569_10723, M569_10942, M569_10954, M569_10976, M569_11726, M569_11775, M569_11836, M569_11852, M569_11981, M569_12393, M569_12461, M569_12708, M569_13234, M569_13292, M569_13351, M569_13736, M569_13879, M569_13960, M569_13961, M569_14057, M569_14118, M569_14171,
M569_14256, M569_14310, M569_14539, M569_14572, M569_14573, M569_14604, M569_14746, M569_14957, M569_14958, M569_15115, M569_15257, M569_15344, M569_15678, M569_15749, M569_15953, M569_15971, M569_16145, M569_16153, M569_16247, M569_16387, M569_16388, M569_16441, M569_16633, M569_16681, M569_16723,
M569_16851, M569_17060, M569_17122, M569_17177, M569_17347, M569_17533, M569_17604
